Complex: Predicted complex DNAJC17-UBE2W
Organism: Homo sapiens
Complex Portal accession: CPX-18731

Components:
- UBE2W (Ubiquitin-conjugating enzyme E2 W, UniProt Q96B02)
- DNAJC17 (DnaJ homolog subfamily C member 17, UniProt Q9NVM6)

hu.MAP: huMAP3_11441.1
Evidence: machine learning method evidence used in automatic assertion (ECO:0008004)